Organism: Caballeronia choica. Proteins placed by automatic annotation (unreviewed entries).

Sub-pathway: (S)-ureidoglycolate from allantoate (aminidohydrolase route)
Step 1 of 1: allantoicase (EC 3.5.3.4). Genes: alc (AWB68_00203, A0A158F1W0), alc (AWB68_05110, A0A158K7E3)
  allantoate + H2O = (S)-ureidoglycolate + urea [RHEA:11016]

Not placed at a step:
Member: ureidoglycolate lyase (EC 4.3.2.3). Genes: allA (AWB68_00204, A0A158F1E3), allA (AWB68_05111, A0A158K922)
  (S)-ureidoglycolate = urea + glyoxylate [RHEA:11304]

Pathway: (S)-allantoin degradation (nitrogen metabolism) in Caballeronia choica.
